Hopanoid biosynthesis in Prosthecobacter gellanilyticus

Class: Secondary metabolite biosynthesis. Proteins placed by automatic annotation (unreviewed entries).

Other members. Genes: shc (BGE01nite_12610, A0A512M5G7)
